Chorismate biosynthesis in Aerophototrophica crusticola

Class: Metabolic intermediate biosynthesis. Proteins placed by automatic annotation (unreviewed entries).

Sub-pathway: chorismate from D-erythrose 4-phosphate and phosphoenolpyruvate
Step 2 of 7: 3-dehydroquinate synthase (EC 4.2.3.4). Genes: aroB (HHL28_13815, A0A858R990)
  7-phospho-2-dehydro-3-deoxy-D-arabino-heptonate = 3-dehydroquinate + phosphate [RHEA:21968]
Step 5 of 7: shikimate kinase (EC 2.7.1.71). Genes: aroK (HHL28_13810, A0A858R9D7)
  shikimate + ATP = 3-phosphoshikimate + ADP + H(+) [RHEA:13121]
Step 6 of 7: 3-phosphoshikimate 1-carboxyvinyltransferase (EC 2.5.1.19). Genes: aroA (HHL28_17800, A0A858RC05)
  3-phosphoshikimate + phosphoenolpyruvate = 5-O-(1-carboxyvinyl)-3-phosphoshikimate + phosphate [RHEA:21256]
Step 7 of 7: chorismate synthase (EC 4.2.3.5). Genes: aroC (HHL28_09500, A0A858R7S1)
  5-O-(1-carboxyvinyl)-3-phosphoshikimate = chorismate + phosphate [RHEA:21020]
